Organism: Salmonella enterica subsp. enterica serovar Typhimurium str. SL1344. Proteins placed by automatic annotation (unreviewed entries).

Sub-pathway: S-methyl-5-thio-alpha-D-ribose 1-phosphate from S-methyl-5'-thioadenosine (hydrolase route)
Step 1 of 2: adenosylhomocysteine nucleosidase (EC 3.2.2.9); methylthioadenosine nucleosidase (EC 3.2.2.16). Genes: mtn (SL1344_0208, A0A0H3N869)
  S-methyl-5'-thioadenosine + H2O = 5-(methylsulfanyl)-D-ribose + adenine [RHEA:13617]
  5'-deoxyadenosine + H2O = 5-deoxy-D-ribose + adenine [RHEA:29859]
  S-adenosyl-L-homocysteine + H2O = S-(5-deoxy-D-ribos-5-yl)-L-homocysteine + adenine [RHEA:17805]

Pathway: L-methionine biosynthesis via salvage pathway (amino-acid biosynthesis) in Salmonella enterica subsp. enterica serovar Typhimurium str. SL1344.
